Organism: Tarenaya hassleriana
Source: SpiderflowerCyc enzyme list, placed on PMN pathways by enzyme name (computationally predicted pathway/genome database)

Reaction steps:
1. ATP + UMP => ADP + UDP (EC 2.7.4.22, 2.7.4.14)
   enzyme: UMP kinase, encoded by LOC104816377, LOC104818771, LOC104820422, LOC104821855, LOC104822293, LOC104825067, LOC104802766, LOC104826936
2. ATP + UDP => ADP + UTP (EC 2.7.4.6)
   no enzyme is linked to this step in the database
3. ATP + UTP + L-glutamine + H2O => 2 H+ + ADP + phosphate + CTP + L-glutamate (EC 6.3.4.2)
   enzyme: CTP synthetase, encoded by LOC104811981, LOC104812695, LOC104814334, LOC104815924, LOC104816140, LOC104826408, LOC104825947

Genes (15): LOC104816377, LOC104818771, LOC104820422, LOC104821855, LOC104822293, LOC104825067, LOC104802766, LOC104826936, LOC104811981, LOC104812695, LOC104814334, LOC104815924, LOC104816140, LOC104826408, LOC104825947

Pathway name: UTP and CTP de novo biosynthesis

Identifier: PWY-7176
Pathway class: Pyrimidine Ribonucleotide De Novo Biosynthesis
Part of: superpathway of pyrimidine deoxyribonucleotides de novo biosynthesis; superpathway of pyrimidine ribonucleosides salvage; superpathway of pyrimidine ribonucleotides de novo biosynthesis; superpathway of pyrimidine nucleobases salvage
Linked pathways: UMP -> pyrimidine nucleobases salvage I -> UMP biosynthesis I; CTP -> pyrimidine deoxyribonucleotides de novo biosynthesis I
Evidence in the reference record: experimental

Summary (from the reference record of this pathway):
General Background Pyrimidine and purine nucleotides are found in all living organisms. They are essential components of nucleic acids, and play a crucial role in growth, development and reproduction, as well as in a large number of essential metabolic progressions such as interconversions from sugars to polysaccharides, glycoproteins and phospholipids [PMID 9576794, 12369616, 16024685, 16669783]. The de novo pyrimidine nucleotide biosynthetic pathway (see UMP biosynthesis I) converts hydrogencarbonate, L-glutamine, L-aspartate and 5-phospho-α-D-ribose 1-diphosphate (PRPP) to UMP (UMP). This pathway appears to be one of the most ancient biochemical pathways as it is evolutionary conserved in all species. UMP is subsequently converted to other pyrimidines, as described in this pathway. About This Pathway The de novo biosynthesis of pyrimidine nucleotides starts with UMP, and proceeds via UDP to UTP. CTP is only formed de novo by deamination of UTP. The first enzyme of the pathway, UMP kinase, catalyzes the phosphorylation of UMP to form UDP. The eukaryotic enzyme also catalyzes the phosphorylation of CMP to CDP, and was thus named UMP/CMP kinase [PMID 15604701]. The next enzyme in the pathway, nucleoside diphosphate kinase (NDK), catalyzes a reaction in which the terminal phosphate of a nucleoside-triphosphate is transferred to a nucleoside-diphosphate - in this case, the transfer of a phosphate from the purine ATP to the pyrimidine UDP, forming UTP. The enzyme has a broad substrate specificity, and is involved in the biosynthesis of several nucleoside-triphosphates, including formation of CTP from CDP. In the plant Arabidopsis thaliana the enzyme is encoded by a small gene family and has been demonstrated to mediate polar auxin transport [PMID 15927941] and interact with other proteins conferring stress tolerance [PMID 12506203]. Interconversion between thymidine and cytidine nucleotides is made possible by the glutamine (or ammonia)-dependent enzyme CTP synthase.
